CTP biosynthesis via de novo pathway in Paraburkholderia phytofirmans OLGA172

Class: Pyrimidine metabolism. Proteins placed by automatic annotation (unreviewed entries).

Sub-pathway: UDP from UMP (UMPK route)
Step 1 of 1: UMP kinase (EC 2.7.4.22). Genes: pyrH (AYM40_12710, A0A160FL27)
  UMP + ATP = UDP + ADP [RHEA:24400]

Sub-pathway: CTP from UDP
Step 2 of 2: CTP synthase (glutamine hydrolyzing) (EC 6.3.4.2). Genes: pyrG (AYM40_13280, A0A160FLK2)
  UTP + L-glutamine + ATP + H2O = CTP + L-glutamate + ADP + phosphate + 2 H(+) [RHEA:26426]
  UTP + NH4(+) + ATP = CTP + ADP + phosphate + 2 H(+) [RHEA:16597]
  L-glutamine + H2O = L-glutamate + NH4(+) [RHEA:15889]
